UMP biosynthesis via de novo pathway in Actinomadura citrea

Class: Pyrimidine metabolism. Proteins placed by automatic annotation (unreviewed entries).

Sub-pathway: (S)-dihydroorotate from bicarbonate
Step 1 of 3: carbamoyl-phosphate synthase (glutamine-hydrolyzing) (EC 6.3.5.5); glutaminase (EC 3.5.1.2). Genes: carA (BJ999_002903, A0A7Y9KB69)
  hydrogencarbonate + L-glutamine + 2 ATP + H2O = carbamoyl phosphate + L-glutamate + 2 ADP + phosphate + 2 H(+) [RHEA:18633]
  L-glutamine + H2O = L-glutamate + NH4(+) [RHEA:15889]
Step 1 of 3: carbamoyl-phosphate synthase (glutamine-hydrolyzing) (EC 6.3.5.5); carbamoyl-phosphate synthase (ammonia) (EC 6.3.4.16). Genes: carB (BJ999_002904, A0A7Y9KE18)
  hydrogencarbonate + L-glutamine + 2 ATP + H2O = carbamoyl phosphate + L-glutamate + 2 ADP + phosphate + 2 H(+) [RHEA:18633]
  hydrogencarbonate + NH4(+) + 2 ATP = carbamoyl phosphate + 2 ADP + phosphate + 2 H(+) [RHEA:18029]
Step 2 of 3: aspartate carbamoyltransferase (EC 2.1.3.2). Genes: pyrB (BJ999_002901, A0A7Y9GCF0)
  carbamoyl phosphate + L-aspartate = N-carbamoyl-L-aspartate + phosphate + H(+) [RHEA:20013]
Step 3 of 3: dihydroorotase (EC 3.5.2.3). Genes: pyrC (BJ999_002902, A0A7Y9KCR8)
  (S)-dihydroorotate + H2O = N-carbamoyl-L-aspartate + H(+) [RHEA:24296]

Sub-pathway: orotate from (S)-dihydroorotate (quinone route)
Step 1 of 1: dihydroorotate dehydrogenase (quinone) (EC 1.3.5.2). Genes: pyrD (BJ999_000615, A0A7Y9G5N0)
  (S)-dihydroorotate + a quinone = orotate + a quinol [RHEA:30187]

Sub-pathway: UMP from orotate
Step 1 of 2: orotate phosphoribosyltransferase (EC 2.4.2.10). Genes: pyrE (BJ999_000463, A0A7Y9G560)
  orotidine 5'-phosphate + diphosphate = orotate + 5-phospho-alpha-D-ribose 1-diphosphate [RHEA:10380]
Step 2 of 2: orotidine-5'-phosphate decarboxylase (EC 4.1.1.23). Genes: pyrF (BJ999_002907, A0A7Y9G9Z5)
  orotidine 5'-phosphate + H(+) = UMP + CO2 [RHEA:11596]

Not placed at a step:
Member. Genes: pyrD (BJ999_002906, A0A7Y9KCQ4)
  (S)-dihydroorotate + A = orotate + AH2 [RHEA:18073]
